Pathway: Glycine, serine and threonine metabolism - Rodentibacter caecimuris
KEGG pathway rhey00260
Organism: Rodentibacter caecimuris (Prokaryotes > Bacteria > other Gammaproteobacteria > Rodentibacter)
Projected from a reference pathway through KEGG orthologs, so not all of it need apply to this organism.
Class: Metabolism > Amino acid metabolism

Serine is derived from 3-phospho-D-glycerate, an intermediate of glycolysis, and glycine is derived from serine. Threonine is an essential amino acid, which animals cannot synthesize. In bacteria and plants, threonine is derived from aspartate.

## Threonine biosynthesis, aspartate => homoserine => threonine (module M00018, complete in this genome)
Step 1: L-Aspartate => 4-Phospho-L-aspartate. ATP + L-Aspartate <=> ADP + 4-Phospho-L-aspartate (R00480, EC 2.7.2.4). Catalysed by aspartate kinase: lysC (FEE42_00470); bifunctional aspartokinase / homoserine dehydrogenase 1: thrA (FEE42_05380).
Step 2: 4-Phospho-L-aspartate => L-Aspartate 4-semialdehyde. L-Aspartate 4-semialdehyde + Orthophosphate + NADP+ <=> 4-Phospho-L-aspartate + NADPH + H+ (R02291, EC 1.2.1.11). Catalysed by aspartate-semialdehyde dehydrogenase: asd (FEE42_06940).
Step 3: L-Aspartate 4-semialdehyde <=> L-Homoserine. L-Homoserine + NAD+ <=> L-Aspartate 4-semialdehyde + NADH + H+ (R01773, EC 1.1.1.3). Catalysed by bifunctional aspartokinase / homoserine dehydrogenase 1: thrA. Alternatively: L-Homoserine + NADP+ <=> L-Aspartate 4-semialdehyde + NADPH + H+ (R01775, EC 1.1.1.3). Catalysed by bifunctional aspartokinase / homoserine dehydrogenase 1: thrA.
Step 4: L-Homoserine => O-Phospho-L-homoserine. ATP + L-Homoserine <=> ADP + O-Phospho-L-homoserine (R01771, EC 2.7.1.39). Catalysed by homoserine kinase: thrB (FEE42_05375).
Step 5: O-Phospho-L-homoserine => L-Threonine. O-Phospho-L-homoserine + H2O <=> L-Threonine + Orthophosphate (R01466, EC 4.2.3.1). Catalysed by threonine synthase: thrC (FEE42_05370).

## Serine biosynthesis, glycerate-3P => serine (module M00020, complete in this genome)
Step 1: 3-Phospho-D-glycerate <=> 3-Phosphonooxypyruvate. 3-Phospho-D-glycerate + NAD+ <=> 3-Phosphonooxypyruvate + NADH + H+ (R01513, EC 1.1.1.95). Catalysed by D-3-phosphoglycerate dehydrogenase / 2-oxoglutarate reductase: serA (FEE42_07040).
Step 2: 3-Phosphonooxypyruvate <=> O-Phospho-L-serine. O-Phospho-L-serine + 2-Oxoglutarate <=> 3-Phosphonooxypyruvate + L-Glutamate (R04173, EC 2.6.1.52). Catalysed by phosphoserine aminotransferase: serC (FEE42_00160).
Step 3: O-Phospho-L-serine => L-Serine. O-Phospho-L-serine + H2O <=> L-Serine + Orthophosphate (R00582, EC 3.1.3.3). Catalysed by phosphoserine phosphatase: FEE42_11050.

## Further reactions
* Glycine <=> L-Serine. 5,10-Methylenetetrahydrofolate + Glycine + H2O <=> Tetrahydrofolate + L-Serine (R00945, EC 2.1.2.1). Catalysed by glycine hydroxymethyltransferase: FEE42_10595.
* L-Serine => Pyruvate. L-Serine <=> Pyruvate + Ammonia (R00220, EC 4.3.1.17, 4.3.1.19). Catalysed by L-serine dehydratase: FEE42_11245; threonine dehydratase: ilvA (FEE42_08515).
* Dihydrolipoylprotein => Lipoylprotein. Dihydrolipoylprotein + NAD+ <=> Lipoylprotein + NADH + H+ (R03815, EC 1.8.1.4). Catalysed by dihydrolipoyl dehydrogenase: lpdA (FEE42_00065).
* L-Allothreonine => L-2-Amino-3-oxobutanoic acid. L-Allothreonine + NADP+ <=> L-2-Amino-3-oxobutanoic acid + NADPH + H+ (R10851, EC 1.1.1.381). Catalysed by 3-hydroxy acid dehydrogenase / malonic semialdehyde reductase: FEE42_02225.
* L-Threonine => 2-Oxobutanoate. L-Threonine <=> 2-Oxobutanoate + Ammonia (R00996, EC 4.3.1.19). Catalysed by threonine dehydratase: ilvA.
* L-Serine => Phosphatidylserine. CDP-diacylglycerol + L-Serine <=> CMP + Phosphatidylserine (R01800, EC 2.7.8.8). Catalysed by CDP-diacylglycerol---serine O-phosphatidyltransferase: pssA (FEE42_09755).
* L-Serine => L-Tryptophan. L-Serine + Indoleglycerol phosphate <=> L-Tryptophan + D-Glyceraldehyde 3-phosphate + H2O (R02722, EC 4.2.1.20). Catalysed by tryptophan synthase alpha chain: trpA (FEE42_02235); tryptophan synthase beta chain: trpB (FEE42_02230).
* D-Glycerate <=> Hydroxypyruvate. D-Glycerate + NAD+ <=> Hydroxypyruvate + NADH + H+ (R01388, EC 1.1.1.29). Catalysed by glycerate dehydrogenase: FEE42_01200.
* D-Glycerate => 2-Phospho-D-glycerate. D-Glycerate + ATP <=> 2-Phospho-D-glycerate + ADP (R08572, EC 2.7.1.165). Catalysed by glycerate 2-kinase: FEE42_09235.
* 2-Phospho-D-glycerate <=> 3-Phospho-D-glycerate (R01518, EC 5.4.2.11). Catalysed by 2,3-bisphosphoglycerate-dependent phosphoglycerate mutase: FEE42_06665.

## Compounds on the reference map, across all species
CO2; Ammonia; Pyruvate; Glycine; Glyoxylate; L-Aspartate; L-Serine; L-Tryptophan; L-Cysteine; Tetrahydrofolate; 2-Oxobutanoate; Choline; 5,10-Methylenetetrahydrofolate; Hydroxypyruvate; L-Threonine; 3-Phospho-D-glycerate; Sarcosine; D-Glycerate; L-Homoserine; Creatine; 5-Aminolevulinate; L-Aspartate 4-semialdehyde; Methylglyoxal; Betaine aldehyde; Guanidinoacetate; 2-Phospho-D-glycerate; Betaine; D-Serine; 1,3-Diaminopropane; O-Phospho-L-serine; N,N-Dimethylglycine; O-Phospho-L-homoserine; [Protein]-S8-aminomethyldihydrolipoyllysine; Aminoacetone; Lipoylprotein; L-Cystathionine; Phosphatidylserine; Dihydrolipoylprotein; 4-Phospho-L-aspartate; (R)-1-Aminopropan-2-ol; 3-Phosphonooxypyruvate; L-2,4-Diaminobutanoate; L-2-Amino-3-oxobutanoic acid; L-Allothreonine; Ectoine; N(gamma)-Acetyldiaminobutyrate; 5-Hydroxyectoine; N(alpha)-Acetyl-L-2,4-diaminobutyrate

## Modules complete in this genome
* Serine biosynthesis, glycerate-3P => serine (M00020)
* Threonine biosynthesis, aspartate => homoserine => threonine (M00018)

## Related pathways
* Glycolysis / Gluconeogenesis; Citrate cycle (TCA cycle); Purine metabolism; Alanine, aspartate and glutamate metabolism; Cysteine and methionine metabolism; Valine, leucine and isoleucine biosynthesis; Lysine biosynthesis; Arginine and proline metabolism; Cyanoamino acid metabolism; D-Amino acid metabolism; Glycerophospholipid metabolism; Sphingolipid metabolism; Pyruvate metabolism; Glyoxylate and dicarboxylate metabolism; Propanoate metabolism; Methane metabolism; Porphyrin metabolism; Sulfur metabolism
